Purine metabolism - Burkholderia sp. YI23
KEGG pathway byi00230
Organism: Burkholderia sp. YI23 (Prokaryotes > Bacteria > Betaproteobacteria > Burkholderia)
The steps and any description are KEGG's general ones. This genome's genes are matched to them by orthology.
Class: Metabolism > Nucleotide metabolism

De novo purine biosynthesis, PRPP + glutamine => IMP (module M00048, complete in this genome):
1) 5-Phospho-alpha-D-ribose 1-diphosphate + L-Glutamine => 5-Phosphoribosylamine. 5-Phosphoribosylamine + Diphosphate + L-Glutamate <=> L-Glutamine + 5-Phospho-alpha-D-ribose 1-diphosphate + H2O (R01072, EC 2.4.2.14). Catalysed by amidophosphoribosyltransferase: BYI23_B011650.
2) 5-Phosphoribosylamine => 5'-Phosphoribosylglycinamide. ATP + 5-Phosphoribosylamine + Glycine <=> ADP + Orthophosphate + 5'-Phosphoribosylglycinamide (R04144, EC 6.3.4.13). Catalysed by phosphoribosylamine---glycine ligase: BYI23_A008360.
3) 5'-Phosphoribosylglycinamide => 5'-Phosphoribosyl-N-formylglycinamide. 10-Formyltetrahydrofolate + 5'-Phosphoribosylglycinamide <=> Tetrahydrofolate + 5'-Phosphoribosyl-N-formylglycinamide (R04325, EC 2.1.2.2). Catalysed by phosphoribosylglycinamide formyltransferase 1: BYI23_A005450. Alternatively: Formate + ATP + 5'-Phosphoribosylglycinamide <=> ADP + Orthophosphate + 5'-Phosphoribosyl-N-formylglycinamide (R06974, EC 6.3.1.21). Catalysed by phosphoribosylglycinamide formyltransferase 2: BYI23_A008190.
4) 5'-Phosphoribosyl-N-formylglycinamide => 2-(Formamido)-N1-(5'-phosphoribosyl)acetamidine. ATP + 5'-Phosphoribosyl-N-formylglycinamide + L-Glutamine + H2O <=> ADP + Orthophosphate + 2-(Formamido)-N1-(5'-phosphoribosyl)acetamidine + L-Glutamate (R04463, EC 6.3.5.3). Catalysed by phosphoribosylformylglycinamidine synthase: BYI23_A012250.
5) 2-(Formamido)-N1-(5'-phosphoribosyl)acetamidine => Aminoimidazole ribotide. ATP + 2-(Formamido)-N1-(5'-phosphoribosyl)acetamidine <=> ADP + Orthophosphate + Aminoimidazole ribotide (R04208, EC 6.3.3.1). Catalysed by phosphoribosylformylglycinamidine cyclo-ligase: BYI23_A004290.
6) Aminoimidazole ribotide => 5-Carboxyamino-1-(5-phospho-D-ribosyl)imidazole. ATP + Aminoimidazole ribotide + HCO3- <=> ADP + Orthophosphate + 5-Carboxyamino-1-(5-phospho-D-ribosyl)imidazole (R07404, EC 6.3.4.18). Catalysed by 5-(carboxyamino)imidazole ribonucleotide synthase: BYI23_A004730.
7) 5-Carboxyamino-1-(5-phospho-D-ribosyl)imidazole <=> 1-(5-Phospho-D-ribosyl)-5-amino-4-imidazolecarboxylate (R07405, EC 5.4.99.18). Catalysed by 5-(carboxyamino)imidazole ribonucleotide mutase: BYI23_A004720.
8) 1-(5-Phospho-D-ribosyl)-5-amino-4-imidazolecarboxylate <=> 1-(5'-Phosphoribosyl)-5-amino-4-(N-succinocarboxamide)-imidazole. ATP + 1-(5-Phospho-D-ribosyl)-5-amino-4-imidazolecarboxylate + L-Aspartate <=> ADP + Orthophosphate + 1-(5'-Phosphoribosyl)-5-amino-4-(N-succinocarboxamide)-imidazole (R04591, EC 6.3.2.6). Catalysed by phosphoribosylaminoimidazole-succinocarboxamide synthase: BYI23_A004710.
9) 1-(5'-Phosphoribosyl)-5-amino-4-(N-succinocarboxamide)-imidazole <=> 1-(5'-Phosphoribosyl)-5-amino-4-imidazolecarboxamide. 1-(5'-Phosphoribosyl)-5-amino-4-(N-succinocarboxamide)-imidazole <=> Fumarate + 1-(5'-Phosphoribosyl)-5-amino-4-imidazolecarboxamide (R04559, EC 4.3.2.2). Catalysed by adenylosuccinate lyase: BYI23_A021900.
10) 1-(5'-Phosphoribosyl)-5-amino-4-imidazolecarboxamide => 1-(5'-Phosphoribosyl)-5-formamido-4-imidazolecarboxamide. 10-Formyltetrahydrofolate + 1-(5'-Phosphoribosyl)-5-amino-4-imidazolecarboxamide <=> Tetrahydrofolate + 1-(5'-Phosphoribosyl)-5-formamido-4-imidazolecarboxamide (R04560, EC 2.1.2.3). Catalysed by phosphoribosylaminoimidazolecarboxamide formyltransferase / IMP cyclohydrolase: BYI23_A003370.
11) 1-(5'-Phosphoribosyl)-5-formamido-4-imidazolecarboxamide <=> IMP. IMP + H2O <=> 1-(5'-Phosphoribosyl)-5-formamido-4-imidazolecarboxamide (R01127, EC 3.5.4.10). Catalysed by phosphoribosylaminoimidazolecarboxamide formyltransferase / IMP cyclohydrolase: BYI23_A003370.

Adenine ribonucleotide degradation, AMP => Urate (module M00958, complete in this genome):
1) AMP => IMP. Reaction R00181. No gene is listed for this step.
2) IMP => Inosine. IMP + H2O <=> Inosine + Orthophosphate (R01126, EC 3.1.3.5). Catalysed by 5'-nucleotidase: BYI23_A002910; 5'/3'-nucleotidase: surE (BYI23_A015560), surE (BYI23_A016130).
3) From the substrate of step 1: AMP => Adenosine. AMP + H2O <=> Adenosine + Orthophosphate (R00183, EC 3.1.3.5). Catalysed by 5'-nucleotidase: BYI23_A002910; 5'/3'-nucleotidase: surE.
4) Adenosine => Inosine. Adenosine + H2O <=> Inosine + Ammonia (R01560, EC 3.5.4.4). Catalysed by purine-nucleoside/S-methyl-5'-thioadenosine phosphorylase / adenosine deaminase: BYI23_A015260.
5) Inosine <=> Hypoxanthine. Inosine + Orthophosphate <=> Hypoxanthine + alpha-D-Ribose 1-phosphate (R01863, EC 2.4.2.1). Catalysed by purine-nucleoside/S-methyl-5'-thioadenosine phosphorylase / adenosine deaminase: BYI23_A015260; purine/pyrimidine-nucleoside phosphorylase: BYI23_C011150.
6) Hypoxanthine => Xanthine. Hypoxanthine + NAD+ + H2O <=> Xanthine + NADH + H+ (R01768, EC 1.17.1.4). Catalysed by xanthine dehydrogenase YagR molybdenum-binding subunit: BYI23_D009200, BYI23_B009870; xanthine dehydrogenase YagS FAD-binding subunit: BYI23_D009190, BYI23_B009860; xanthine dehydrogenase small subunit: BYI23_A021150, BYI23_A006900; xanthine dehydrogenase large subunit: BYI23_A021140, BYI23_A006890; xanthine dehydrogenase YagT iron-sulfur-binding subunit: BYI23_D009180, BYI23_B009850.
7) Xanthine => Urate. Xanthine + NAD+ + H2O <=> Urate + NADH + H+ (R02103, EC 1.17.1.4). Catalysed by xanthine dehydrogenase YagR molybdenum-binding subunit: BYI23_D009200, BYI23_B009870; xanthine dehydrogenase YagS FAD-binding subunit: BYI23_D009190, BYI23_B009860; xanthine dehydrogenase small subunit: BYI23_A021150, BYI23_A006900; xanthine dehydrogenase large subunit: BYI23_A021140, BYI23_A006890; xanthine dehydrogenase YagT iron-sulfur-binding subunit: BYI23_D009180, BYI23_B009850.

Guanine ribonucleotide biosynthesis, IMP => GDP,GTP (module M00050, complete in this genome):
1) IMP => Xanthosine 5'-phosphate. IMP + NAD+ + H2O <=> Xanthosine 5'-phosphate + NADH + H+ (R01130, EC 1.1.1.205). Catalysed by IMP dehydrogenase: BYI23_A010830.
2) Xanthosine 5'-phosphate => GMP. ATP + Xanthosine 5'-phosphate + Ammonia <=> AMP + Diphosphate + GMP (R01230, EC 6.3.5.2). Catalysed by GMP synthase (glutamine-hydrolysing): BYI23_A010850, BYI23_A026820. Alternatively: ATP + Xanthosine 5'-phosphate + L-Glutamine + H2O <=> AMP + Diphosphate + GMP + L-Glutamate (R01231, EC 6.3.5.2). Catalysed by GMP synthase (glutamine-hydrolysing): BYI23_A010850, BYI23_A026820.
3) GMP <=> GDP. ATP + GMP <=> ADP + GDP (R00332, EC 2.7.4.8). Catalysed by guanylate kinase: BYI23_A006650.
4) GDP <=> GTP. ATP + GDP <=> ADP + GTP (R00330, EC 2.7.4.6). Catalysed by nucleoside-diphosphate kinase: BYI23_A015490.

Adenine ribonucleotide biosynthesis, IMP => ADP,ATP (module M00049, complete in this genome):
1) IMP => N6-(1,2-Dicarboxyethyl)-AMP. GTP + IMP + L-Aspartate <=> GDP + Orthophosphate + N6-(1,2-Dicarboxyethyl)-AMP (R01135, EC 6.3.4.4). Catalysed by adenylosuccinate synthase: BYI23_A015350.
2) N6-(1,2-Dicarboxyethyl)-AMP => AMP. N6-(1,2-Dicarboxyethyl)-AMP <=> Fumarate + AMP (R01083, EC 4.3.2.2). Catalysed by adenylosuccinate lyase: BYI23_A021900.
3) AMP <=> ADP. ATP + AMP <=> 2 ADP (R00127, EC 2.7.4.3). Catalysed by adenylate kinase: BYI23_A021270.
4) ADP <=> ATP. ATP + NDP <=> ADP + Nucleoside triphosphate (R00331, EC 2.7.4.6). Catalysed by nucleoside-diphosphate kinase: BYI23_A015490.

Deoxyribonucleotide biosynthesis, ADP/GDP/CDP/UDP => dATP/dGTP/dCTP/dUTP (module M00053, complete in this genome):
1) ADP => dADP. dADP + Thioredoxin disulfide + H2O <=> Thioredoxin + ADP (R02017, EC 1.17.4.1). Catalysed by ribonucleoside-diphosphate reductase alpha chain: BYI23_A022520, BYI23_E003420, BYI23_B003870; ribonucleoside-diphosphate reductase beta chain: BYI23_A022480.
2) dADP <=> dATP. ATP + dADP <=> ADP + dATP (R01137, EC 2.7.4.6). Catalysed by nucleoside-diphosphate kinase: BYI23_A015490.
3) New starting compound: GDP => dGDP. dGDP + Thioredoxin disulfide + H2O <=> GDP + Thioredoxin (R02019, EC 1.17.4.1). Catalysed by ribonucleoside-diphosphate reductase alpha chain: BYI23_A022520, BYI23_E003420, BYI23_B003870; ribonucleoside-diphosphate reductase beta chain: BYI23_A022480.
4) dGDP <=> dGTP. ATP + dGDP <=> ADP + dGTP (R01857, EC 2.7.4.6). Catalysed by nucleoside-diphosphate kinase: BYI23_A015490.
5) New starting compound: CDP => dCDP. dCDP + Thioredoxin disulfide + H2O <=> Thioredoxin + CDP (R02024, EC 1.17.4.1). Catalysed by ribonucleoside-diphosphate reductase alpha chain: BYI23_A022520, BYI23_E003420, BYI23_B003870; ribonucleoside-diphosphate reductase beta chain: BYI23_A022480.
6) dCDP => dCTP. ATP + dCDP <=> ADP + dCTP (R02326, EC 2.7.4.6). Catalysed by nucleoside-diphosphate kinase: BYI23_A015490.
7) New starting compound: UDP => dUDP. dUDP + Thioredoxin disulfide + H2O <=> Thioredoxin + UDP (R02018, EC 1.17.4.1). Catalysed by ribonucleoside-diphosphate reductase alpha chain: BYI23_A022520, BYI23_E003420, BYI23_B003870; ribonucleoside-diphosphate reductase beta chain: BYI23_A022480.
8) dUDP => dUTP. ATP + dUDP <=> ADP + dUTP (R02331, EC 2.7.4.6). Catalysed by nucleoside-diphosphate kinase: BYI23_A015490.

Guanine ribonucleotide degradation, GMP => Urate (module M00959, complete in this genome):
1) GMP => Guanosine. GMP + H2O <=> Guanosine + Orthophosphate (R01227, EC 3.1.3.5). Catalysed by 5'-nucleotidase: BYI23_A002910; 5'/3'-nucleotidase: surE.
2) Guanosine <=> Guanine. Guanosine + Orthophosphate <=> Guanine + alpha-D-Ribose 1-phosphate (R02147, EC 2.4.2.1). Catalysed by purine-nucleoside/S-methyl-5'-thioadenosine phosphorylase / adenosine deaminase: BYI23_A015260; purine/pyrimidine-nucleoside phosphorylase: BYI23_C011150.
3) Guanine => Xanthine. Guanine + H2O <=> Xanthine + Ammonia (R01676, EC 3.5.4.3). Catalysed by guanine deaminase: BYI23_A006850.
4) Xanthine => Urate. Reaction R02103 (BYI23_D009200, BYI23_B009870, BYI23_D009190, BYI23_B009860, BYI23_A021150, BYI23_A006900, BYI23_A021140, BYI23_A006890, BYI23_D009180, BYI23_B009850), as in step 7 of module M00958.

Purine degradation, xanthine => urea (module M00546, partly present):
1) Xanthine => Urate. Reaction R02103 (BYI23_D009200, BYI23_B009870, BYI23_D009190, BYI23_B009860, BYI23_A021150, BYI23_A006900, BYI23_A021140, BYI23_A006890, BYI23_D009180, BYI23_B009850), as in step 7 of module M00958.
2) Urate => 5-Hydroxyisourate. Reaction R02106 or R09514. No gene is listed for this step.
3) 5-Hydroxyisourate => 5-Hydroxy-2-oxo-4-ureido-2,5-dihydro-1H-imidazole-5-carboxylate. 5-Hydroxyisourate + H2O <=> 5-Hydroxy-2-oxo-4-ureido-2,5-dihydro-1H-imidazole-5-carboxylate (R06601, EC 3.5.2.17). Catalysed by 5-hydroxyisourate hydrolase: BYI23_B005810, BYI23_B005820, BYI23_A011060.
4) 5-Hydroxy-2-oxo-4-ureido-2,5-dihydro-1H-imidazole-5-carboxylate => (S)-Allantoin. 5-Hydroxy-2-oxo-4-ureido-2,5-dihydro-1H-imidazole-5-carboxylate <=> (S)-Allantoin + CO2 (R06604, EC 4.1.1.97). Catalysed by 2-oxo-4-hydroxy-4-carboxy-5-ureidoimidazoline decarboxylase: BYI23_B005850, BYI23_A011010.
5) (S)-Allantoin <=> Allantoate. (S)-Allantoin + H2O <=> Allantoate (R02425, EC 3.5.2.5). Catalysed by allantoinase: BYI23_A011000.
6) Allantoate <=> Urea. Allantoate + H2O <=> (S)-Ureidoglycolate + Urea (R02422, EC 3.5.3.4). Catalysed by allantoicase: BYI23_A011020, BYI23_A022080.

Further reactions:
- D-Ribose 5-phosphate => 5-Phospho-alpha-D-ribose 1-diphosphate. ATP + D-Ribose 5-phosphate <=> AMP + 5-Phospho-alpha-D-ribose 1-diphosphate (R01049, EC 2.7.6.1). Catalysed by ribose-phosphate pyrophosphokinase: BYI23_A002480.
- 1-(5'-Phosphoribosyl)-5-amino-4-imidazolecarboxamide <=> 5-Amino-4-imidazolecarboxyamide. 1-(5'-Phosphoribosyl)-5-amino-4-imidazolecarboxamide + Diphosphate <=> 5-Amino-4-imidazolecarboxyamide + 5-Phospho-alpha-D-ribose 1-diphosphate (R04378, EC 2.4.2.7). Catalysed by adenine phosphoribosyltransferase: BYI23_A002660.
- AMP => Adenine. AMP + H2O <=> Adenine + D-Ribose 5-phosphate (R00182, EC 3.2.2.4). Catalysed by AMP nucleosidase: BYI23_B011240.
- Adenine => Hypoxanthine. Adenine + H2O <=> Hypoxanthine + Ammonia (R01244, EC 3.5.4.2). Catalysed by adenine deaminase: BYI23_A006870.
- Hypoxanthine => IMP. IMP + Diphosphate <=> Hypoxanthine + 5-Phospho-alpha-D-ribose 1-diphosphate (R01132, EC 2.4.2.8). Catalysed by hypoxanthine phosphoribosyltransferase: BYI23_A022570.
- dAMP <=> dADP. ATP + dAMP <=> ADP + dADP (R01547, EC 2.7.4.3). Catalysed by adenylate kinase: BYI23_A021270.
- dAMP <=> Deoxyadenosine. dAMP + H2O <=> Deoxyadenosine + Orthophosphate (R02088, EC 3.1.3.5). Catalysed by 5'-nucleotidase: BYI23_A002910; 5'/3'-nucleotidase: surE.
- AMP <=> Adenine. AMP + Diphosphate <=> Adenine + 5-Phospho-alpha-D-ribose 1-diphosphate (R00190, EC 2.4.2.7). Catalysed by adenine phosphoribosyltransferase: BYI23_A002660.
- Adenosine <=> AMP. ATP + Adenosine <=> ADP + AMP (R00185, EC 2.7.1.20). Catalysed by adenosine kinase: BYI23_A022450.
- Adenosine <=> Adenine. Adenosine + Orthophosphate <=> Adenine + alpha-D-Ribose 1-phosphate (R01561, EC 2.4.2.1). Catalysed by purine-nucleoside/S-methyl-5'-thioadenosine phosphorylase / adenosine deaminase: BYI23_A015260; purine/pyrimidine-nucleoside phosphorylase: BYI23_C011150.
- Xanthine => Xanthosine 5'-phosphate. Xanthosine 5'-phosphate + Diphosphate <=> Xanthine + 5-Phospho-alpha-D-ribose 1-diphosphate (R02142, EC 2.4.2.8). Catalysed by hypoxanthine phosphoribosyltransferase: BYI23_A022570.
- Xanthosine 5'-phosphate => Xanthosine. Xanthosine 5'-phosphate + H2O <=> Xanthosine + Orthophosphate (R02719, EC 3.1.3.5). Catalysed by 5'-nucleotidase: BYI23_A002910; 5'/3'-nucleotidase: surE.
- Xanthosine <=> Xanthine. Xanthosine + Orthophosphate <=> Xanthine + alpha-D-Ribose 1-phosphate (R02297, EC 2.4.2.1). Catalysed by purine/pyrimidine-nucleoside phosphorylase: BYI23_C011150.
- (S)-Allantoin <=> (R)(-)-Allantoin (R03925, EC 5.1.99.3). Catalysed by allantoin racemase: BYI23_A010990.
- (S)-Ureidoglycolate <=> Urea + Glyoxylate. (S)-Ureidoglycolate <=> Glyoxylate + Urea (R00776, EC 4.3.2.3). Catalysed by ureidoglycolate lyase: BYI23_A011030, BYI23_A022070; ureidoglycolate lyase: BYI23_B012960.
- Urea => HCO3- + Ammonia. Urea + 2 H2O <=> HCO3- + 2 Ammonia (R13420, EC 3.5.1.5). Catalysed by urease subunit alpha: BYI23_A020270; urease subunit beta: BYI23_A020260; urease subunit gamma: BYI23_A020250.
- Oxamate => Oxalate + Ammonia. Oxamate + H2O <=> Oxalate + Ammonia (R11617, EC 3.5.1.126). Catalysed by oxamate amidohydrolase: BYI23_C001480, BYI23_C004060.
- ADP => P1,P4-Bis(5'-adenosyl)tetraphosphate. ADP + ATP <=> Orthophosphate + P1,P4-Bis(5'-adenosyl)tetraphosphate (R00126, EC 2.7.7.53). Catalysed by sulfate adenylyltransferase (ADP) / ATP adenylyltransferase: ap4A (BYI23_B003390).
- P1,P4-Bis(5'-adenosyl)tetraphosphate => ADP. P1,P4-Bis(5'-adenosyl)tetraphosphate + H2O <=> 2 ADP (R00125, EC 3.6.1.41). Catalysed by bis(5'-nucleosyl)-tetraphosphatase (symmetrical): apaH (BYI23_A020890).
- ATP => 3',5'-Cyclic AMP. ATP <=> 3',5'-Cyclic AMP + Diphosphate (R00089, EC 4.6.1.1). Catalysed by adenylate cyclase: BYI23_A014260.
- 3',5'-Cyclic AMP => AMP. 3',5'-Cyclic AMP + H2O <=> AMP (R00191, EC 3.1.4.53). Catalysed by 3',5'-cyclic-AMP phosphodiesterase: BYI23_A008710, BYI23_B005470.
- Guanine => GMP. GMP + Diphosphate <=> Guanine + 5-Phospho-alpha-D-ribose 1-diphosphate (R01229, EC 2.4.2.8). Catalysed by hypoxanthine phosphoribosyltransferase: BYI23_A022570.
- dGTP => dGMP. dGTP + H2O <=> dGMP + Diphosphate (R01855, EC 3.6.1.-). Catalysed by XTP/dITP diphosphohydrolase: rdgB (BYI23_A006610).
- dGMP <=> Deoxyguanosine. dGMP + H2O <=> Deoxyguanosine + Orthophosphate (R01968, EC 3.1.3.5). Catalysed by 5'-nucleotidase: BYI23_A002910; 5'/3'-nucleotidase: surE.
- dGMP <=> dGDP. ATP + dGMP <=> ADP + dGDP (R02090, EC 2.7.4.8). Catalysed by guanylate kinase: BYI23_A006650.
- N6-Succino-2-amino-2'-deoxyadenylate => dZMP. N6-Succino-2-amino-2'-deoxyadenylate <=> dZMP + Fumarate (R12851, EC 4.3.2.2). Catalysed by adenylosuccinate lyase: BYI23_A021900.
- dZMP => dZDP. dZMP + ATP <=> dZDP + ADP (R12852, EC 2.7.4.8). Catalysed by guanylate kinase: BYI23_A006650.
- dZDP => dZTP. dZDP + ATP <=> dZTP + ADP (R12853, EC 2.7.4.6). Catalysed by nucleoside-diphosphate kinase: BYI23_A015490.
- dGTP => Deoxyguanosine. dGTP + H2O <=> Deoxyguanosine + Triphosphate (R01856, EC 3.1.5.1). Catalysed by dGTPase: BYI23_A024010.
- GTP => Guanosine 3'-diphosphate 5'-triphosphate. ATP + GTP <=> AMP + Guanosine 3'-diphosphate 5'-triphosphate (R00429, EC 2.7.6.5). Catalysed by GTP pyrophosphokinase: spoT_relA (BYI23_A009970); GTP diphosphokinase / guanosine-3',5'-bis(diphosphate) 3'-diphosphatase: spoT_relA (BYI23_A006670).
- Guanosine 3'-diphosphate 5'-triphosphate <=> Guanosine 3',5'-bis(diphosphate). Guanosine 3'-diphosphate 5'-triphosphate + H2O <=> Guanosine 3',5'-bis(diphosphate) + Orthophosphate (R03409, EC 3.6.1.11, 3.6.1.40). Catalysed by exopolyphosphatase / guanosine-5'-triphosphate,3'-diphosphate pyrophosphatase: ppx_gppA (BYI23_A018500).
- Guanosine 3',5'-bis(diphosphate) <=> GDP. Guanosine 3',5'-bis(diphosphate) + H2O <=> GDP + Diphosphate (R00336, EC 3.1.7.2). Catalysed by GTP diphosphokinase / guanosine-3',5'-bis(diphosphate) 3'-diphosphatase: spoT_relA.
- GTP => 3',5'-Cyclic GMP. GTP <=> 3',5'-Cyclic GMP + Diphosphate (R00434, EC 4.6.1.1). Catalysed by adenylate cyclase: BYI23_A014260.
- IDP <=> ITP. ATP + IDP <=> ADP + ITP (R00722, EC 2.7.4.6). Catalysed by nucleoside-diphosphate kinase: BYI23_A015490.
- ITP => IMP. ITP + H2O <=> IMP + Diphosphate (R00720, EC 3.6.1.66). Catalysed by XTP/dITP diphosphohydrolase: rdgB.
- ADP-ribose => D-Ribose 5-phosphate. ADP-ribose + H2O <=> AMP + D-Ribose 5-phosphate (R01054, EC 3.6.1.13, 3.6.1.-). Catalysed by ADP-ribose diphosphatase: BYI23_A016860.
- alpha-D-Ribose 1-phosphate <=> D-Ribose 5-phosphate (R01057, EC 5.4.2.2). Catalysed by phosphomannomutase / phosphoglucomutase: BYI23_A020350.
- XTP => Xanthosine 5'-phosphate. XTP + H2O <=> Xanthosine 5'-phosphate + Diphosphate (R02720, EC 3.6.1.66). Catalysed by XTP/dITP diphosphohydrolase: rdgB.
- dIDP <=> dITP. ATP + dIDP <=> ADP + dITP (R03530, EC 2.7.4.6). Catalysed by nucleoside-diphosphate kinase: BYI23_A015490.
- dITP => 2'-Deoxyinosine 5'-phosphate. dITP + H2O <=> 2'-Deoxyinosine 5'-phosphate + Diphosphate (R03531, EC 3.6.1.66). Catalysed by XTP/dITP diphosphohydrolase: rdgB.
- 3'-AMP => Adenosine. 3'-AMP + H2O <=> Adenosine + Orthophosphate (R01562, EC 3.1.3.6). Catalysed by 5'/3'-nucleotidase: surE.
- Guanosine 3'-phosphate => Guanosine. Guanosine 3'-phosphate + H2O <=> Guanosine + Orthophosphate (R02148, EC 3.1.3.6). Catalysed by 5'/3'-nucleotidase: surE.
- Sulfate => Adenylyl sulfate. ATP + Sulfate <=> Diphosphate + Adenylyl sulfate (R00529, EC 2.7.7.4). Catalysed by sulfate adenylyltransferase subunit 1: BYI23_A005770; sulfate adenylyltransferase subunit 2: BYI23_A005760.
- Adenylyl sulfate => P1,P4-Bis(5'-adenosyl)tetraphosphate. Adenylyl sulfate + ATP <=> Sulfate + P1,P4-Bis(5'-adenosyl)tetraphosphate (R01618, EC 2.7.7.53). Catalysed by sulfate adenylyltransferase (ADP) / ATP adenylyltransferase: ap4A.

Modules complete in this genome:
- De novo purine biosynthesis, PRPP + glutamine => IMP (M00048)
- Adenine ribonucleotide biosynthesis, IMP => ADP,ATP (M00049)
- Guanine ribonucleotide biosynthesis, IMP => GDP,GTP (M00050)
- Deoxyribonucleotide biosynthesis, ADP/GDP/CDP/UDP => dATP/dGTP/dCTP/dUTP (M00053)
- PRPP biosynthesis, ribose-5P => PRPP (M00005)
- Guanine ribonucleotide degradation, GMP => Urate (M00959)
- Adenine ribonucleotide degradation, AMP => Urate (M00958)
